# Lipoic acid metabolism - Acetomicrobium mobile
KEGG pathway amo00785
Organism: Acetomicrobium mobile (Prokaryotes > Bacteria > Synergistota > Acetomicrobium)
The steps and any description are KEGG's general ones. This genome's genes are matched to them by orthology.
Class: Metabolism > Metabolism of cofactors and vitamins

Lipoic acid biosynthesis, plants and bacteria, octanoyl-ACP => dihydrolipoyl-E2/H (module M00881, complete in this genome):
Step 1: Octanoyl-[acp] => [Lipoyl-carrier protein E2]-N6-octanoyl-L-lysine. Octanoyl-[acp] + Lipoyl-carrier protein E2 <=> [Lipoyl-carrier protein E2]-N6-octanoyl-L-lysine + Acyl-carrier protein (R12427, EC 2.3.1.181). Catalysed by lipoyl(octanoyl) transferase: Anamo_1258.
Step 2: [Lipoyl-carrier protein E2]-N6-octanoyl-L-lysine => Enzyme N6-(dihydrolipoyl)lysine. [Lipoyl-carrier protein E2]-N6-octanoyl-L-lysine + [Fe-S] cluster scaffold protein carrying a [4Fe-4S]2+ cluster + 2 S-Adenosyl-L-methionine + 2 Reduced [2Fe-2S] ferredoxin + 8 H+ <=> Enzyme N6-(dihydrolipoyl)lysine + [Fe-S] cluster scaffold protein + 2 Hydrogen sulfide + 4 Fe2+ + 2 L-Methionine + 2 5'-Deoxyadenosine + 2 Oxidized [2Fe-2S] ferredoxin (R12423, EC 2.8.1.8). Catalysed by lipoyl synthase: Anamo_1265.
Step 3: From the substrate of step 1: Octanoyl-[acp] => [Glycine cleavage system H]-N6-octanoyl-L-lysine. Octanoyl-[acp] + Glycine cleavage system H <=> [Glycine cleavage system H]-N6-octanoyl-L-lysine + Acyl-carrier protein (R12428, EC 2.3.1.181). Catalysed by lipoyl(octanoyl) transferase: Anamo_1258.
Step 4: [Glycine cleavage system H]-N6-octanoyl-L-lysine => Dihydrolipoylprotein. [Glycine cleavage system H]-N6-octanoyl-L-lysine + [Fe-S] cluster scaffold protein carrying a [4Fe-4S]2+ cluster + 2 S-Adenosyl-L-methionine + 2 Reduced [2Fe-2S] ferredoxin + 8 H+ <=> Dihydrolipoylprotein + [Fe-S] cluster scaffold protein + 2 Hydrogen sulfide + 4 Fe2+ + 2 L-Methionine + 2 5'-Deoxyadenosine + 2 Oxidized [2Fe-2S] ferredoxin (R12424, EC 2.8.1.8). Catalysed by lipoyl synthase: Anamo_1265.

Glycine cleavage system (module M00621, complete in this genome):
Step 1: Glycine + Lipoylprotein <=> [Protein]-S8-aminomethyldihydrolipoyllysine + CO2 (R03425, EC 1.4.4.2). Catalysed by glycine cleavage system P protein (glycine dehydrogenase) subunit 1: Anamo_0134, Anamo_1488, Anamo_1901; glycine cleavage system P protein (glycine dehydrogenase) subunit 2: Anamo_0135, Anamo_1487, Anamo_1900.
Step 2: [Protein]-S8-aminomethyldihydrolipoyllysine + Tetrahydrofolate <=> Dihydrolipoylprotein + 5,10-Methylenetetrahydrofolate + Ammonia (R04125, EC 2.1.2.10). Catalysed by glycine cleavage system T protein (aminomethyltransferase): Anamo_1903.
Step 3: Dihydrolipoylprotein <=> Lipoylprotein. Dihydrolipoylprotein + NAD+ <=> Lipoylprotein + NADH + H+ (R03815, EC 1.8.1.4). Catalysed by dihydrolipoyl dehydrogenase: Anamo_1266, Anamo_1899.
Step 4: From the substrate of step 2: Glycine + Tetrahydrofolate => Ammonia + 5,10-Methylenetetrahydrofolate. Glycine + Tetrahydrofolate + NAD+ <=> 5,10-Methylenetetrahydrofolate + Ammonia + CO2 + NADH + H+ (R01221, EC 1.4.1.27). Catalysed by glycine cleavage system P protein (glycine dehydrogenase) subunit 1: Anamo_0134, Anamo_1488, Anamo_1901; glycine cleavage system P protein (glycine dehydrogenase) subunit 2: Anamo_0135, Anamo_1487, Anamo_1900; dihydrolipoyl dehydrogenase: Anamo_1266, Anamo_1899; glycine cleavage system T protein (aminomethyltransferase): Anamo_1903; glycine cleavage system H protein: Anamo_1902.

Further reactions:
[Dihydrolipoyllysine-residue acetyltransferase] S-acetyldihydrolipoyllysine => Acetyl-CoA + Enzyme N6-(dihydrolipoyl)lysine. Acetyl-CoA + Enzyme N6-(dihydrolipoyl)lysine <=> CoA + [Dihydrolipoyllysine-residue acetyltransferase] S-acetyldihydrolipoyllysine (R02569, EC 2.3.1.12). Catalysed by pyruvate dehydrogenase E2 component (dihydrolipoyllysine-residue acetyltransferase): Anamo_1259.
Enzyme N6-(dihydrolipoyl)lysine <=> Enzyme N6-(lipoyl)lysine. Enzyme N6-(dihydrolipoyl)lysine + NAD+ <=> Enzyme N6-(lipoyl)lysine + NADH + H+ (R07618, EC 1.8.1.4). Catalysed by dihydrolipoyl dehydrogenase: Anamo_1266, Anamo_1899.
[Glycine cleavage system H]-N6-octanoyl-L-lysine <=> Dihydrolipoylprotein (R12691). Catalysed by lipoyl synthase: Anamo_1110; lipoyl synthase: Anamo_1109.
(R)-Lipoate => Lipoyl-AMP. ATP + (R)-Lipoate <=> Diphosphate + Lipoyl-AMP (R07770, EC 6.3.1.20). Catalysed by lipoate---protein ligase: Anamo_1112, Anamo_1111.
Octanoic acid => [Lipoyl-carrier protein E2]-N6-octanoyl-L-lysine. ATP + Octanoic acid + Lipoyl-carrier protein E2 <=> [Lipoyl-carrier protein E2]-N6-octanoyl-L-lysine + AMP + Diphosphate (R12429, EC 6.3.1.20). Catalysed by lipoate---protein ligase: Anamo_1112, Anamo_1111.
(R)-Lipoate => Lipoylprotein. ATP + (R)-Lipoate + Glycine cleavage system H <=> Lipoylprotein + AMP + Diphosphate (R12433, EC 6.3.1.20). Catalysed by lipoate---protein ligase: Anamo_1112, Anamo_1111.
Dihydrolipoate => Dihydrolipoyl-AMP. ATP + Dihydrolipoate <=> Dihydrolipoyl-AMP + Diphosphate (R12434). Catalysed by lipoate---protein ligase: Anamo_1112, Anamo_1111.
(R)-Lipoate => Enzyme N6-(lipoyl)lysine. ATP + (R)-Lipoate + Lipoyl-carrier protein E2 <=> Enzyme N6-(lipoyl)lysine + AMP + Diphosphate (R12449, EC 6.3.1.20). Catalysed by lipoate---protein ligase: Anamo_1112, Anamo_1111.

Modules complete in this genome:
Glycine cleavage system (M00621)
Pyruvate oxidation, pyruvate => acetyl-CoA (M00307)
Lipoic acid biosynthesis, plants and bacteria, octanoyl-ACP => dihydrolipoyl-E2/H (M00881)
